Isoleucine, leucine, valine biosynthesis in Morococcus cerebrosus CIP 81.93

Genome GCF_022749515.1 (Betaproteobacteria); 11 of 11 orthologous groups present.

- IlvA, Threonine deaminase (COG1171; EC 4.3.1.19): MON37_RS06735 (WP_039409512.1, 508 aa)
- IlvB, Acetolactate synthase large subunit (COG0028; EC 2.2.1.6): MON37_RS09560 (WP_039407734.1, 575 aa)
- IlvH, Acetolactate synthase small subunit (COG0440; EC 2.2.1.6): MON37_RS09565 (WP_003766119.1, 163 aa)
- IlvC, Ketol-acid reductoisomerase (COG0059; EC 1.1.1.86): MON37_RS09575 (WP_039407737.1, 337 aa)
- IlvD, Dihydroxyacid dehydratase (COG0129; EC 4.2.1.9): MON37_RS02285 (WP_036491636.1, 611 aa), MON37_RS05865 (WP_039410382.1, 619 aa)
- LeuA, Isopropylmalate synthase (COG0119; EC 2.3.3.13): MON37_RS05050 (WP_039409046.1, 597 aa)
- LeuC, 3-isopropylmalate dehydratase large subunit (COG0065; EC 4.2.1.33): MON37_RS05505 (WP_039405814.1, 469 aa)
- LeuD, 3-isopropylmalate dehydratase small subunit (COG0066; EC 4.2.1.33): MON37_RS05525 (WP_003742170.1, 213 aa)
- IlvE, Branched-chain amino acid aminotransferase (COG0115; EC 2.6.1.42): MON37_RS00230 (WP_039406316.1, 631 aa), MON37_RS08860 (WP_003765854.1, 332 aa)
- AspB, Alanine aminotransferase (COG0436; EC 2.6.1.2): MON37_RS03755 (WP_039407207.1, 395 aa), MON37_RS05815 (WP_039405929.1, 404 aa)
- TyrB, Aromatic amino acid transferase (COG1448; EC 2.6.1.57): MON37_RS08485 (WP_039410800.1, 397 aa), MON37_RS10010 (WP_039407657.1, 397 aa)
